L-lysine degradation via saccharopine pathway in Kaistella carnis

Class: Amino-acid degradation. Proteins placed by automatic annotation (unreviewed entries).

Sub-pathway: glutaryl-CoA from L-lysine
Step 6 of 6: dihydrolipoyllysine-residue succinyltransferase (EC 2.3.1.61). Genes: odhB (EIB73_00915, A0A3G8XT41)
  N(6)-[(R)-dihydrolipoyl]-L-lysyl-[protein] + succinyl-CoA = N(6)-[(R)-S(8)-succinyldihydrolipoyl]-L-lysyl-[protein] + CoA [RHEA:15213]
